MapMan bin: Chromatin organisation > nucleosome remodeling > ISWI chromatin remodeling complexes > ISWI-CRA complex > component FHA
Species: Ananas comosus
Database: MapMan bin assignment (PLAZA 5.0)
Identifier: 12.4.2.3.3
Parent bin: Chromatin organisation > nucleosome remodeling > ISWI chromatin remodeling complexes > ISWI-CRA complex

Genes assigned to this bin (2):
- LOC109711091 (FHA domain-containing protein FHA2-like)
- Aco022198
